Multi-process regulation > RAM (Regulation of Ace2 and Morphogenesis) signalling > protein kinase component (NDR)
Medicago truncatula, MapMan bin assignment (PLAZA 5.0)

Identifier: 27.12.1
Parent bin: Multi-process regulation > RAM (Regulation of Ace2 and Morphogenesis) signalling

Genes assigned to this bin (8):
- Medtr1g075880
- Medtr1g042700
- Medtr3g104700
- Medtr1g019340
- Medtr1g442790
- Medtr7g097150
- Medtr1g069735
- Medtr2g040150
